EMBL GEMs Kitasatospora azatica KCTC 9699: Nucleotide Metabolism
Organism: Kitasatospora azatica KCTC 9699
3 reactions and 3 genes.
The model file names no subsystems; reactions are grouped by the subsystem or pathway that their identifiers have in BiGG, VMH, KEGG or MetaCyc, so a group may be only a fragment of its pathway.

1. Adenylate kinase (Inorganic triphosphate), EC 2.7.4.3
   AMP + Inorganic triphosphate <-> ADP + Diphosphate  (cytosol)
   Genes: WP_035848189.1

2. CTP synthase  NH3, EC 6.3.4.2
   ATP + Ammonium + UTP -> ADP + CTP + 2 H+ + Phosphate  (cytosol)
   Genes: WP_035843781.1

3. 5-Methylcytosine aminohydrolase, EC 3.5.4.1
   H+ + H2O + 5-Methylcytosine <-> Ammonium + Thymine  (cytosol)
   Genes: WP_051970145.1

Genes: WP_035848189.1, WP_035843781.1, WP_051970145.1